Riboflavin metabolism in Streptococcus vaginalis
Subsystem of 2748301.3 (emmamglass/ProbioticsAndWomensHealth), a genome-scale metabolic model of Streptococcus vaginalis. It holds 4 reactions and 17 genes.
The model file names no subsystems; reactions are grouped by the subsystem or pathway that their identifiers have in BiGG, VMH, KEGG or MetaCyc, so a group may be only a fragment of its pathway.
Gene identifiers with a prefix, such as kie:NCTC12125_02135, appear to be sequence matches in KEGG and can belong to other species.

- 5-Amino-6--5-phosphoribitylaminouracil + H2O -> 4--1-D-Ribitylamino-5-aminouracil + Phosphate in the cytosol. 5-amino-6-(5-phosphoribitylamino)uracil phosphatase (EC 3.1.3.-, 3.1.3.104), encoded by kie:NCTC12125_02135 or bmq:BMQ_1974 or ssah:HSISS4_00894 or esi:Exig_0757 or bay:RBAM_004270 or hmn:HM131_02740 or erm:EYR00_04730 or sang:SAIN_0276 or too:C7K38_07645 or tco:Theco_0859 or erb:A4V01_06545 or bthv:CQJ30_07105 or bmd:BMD_1929 or saca:FFV09_06560.
- FMN + H2O -> Riboflavin + Phosphate + H+ in the cytosol. Fmn Hydrolase (EC 3.1.3.-, 3.1.3.102, 3.1.3.2), encoded by kie:NCTC12125_02135 or ssah:HSISS4_00894 or erm:EYR00_04730.
- ATP + Riboflavin <-> ADP + FMN in the cytosol. ATP:riboflavin 5'-phosphotransferase (EC 2.7.1.26), encoded by clo:HMPREF0868_0253 or spei:EHW89_05280 or sbr:SY1_23010.
- ATP + FMN -> FAD + PPi in the cytosol. ATP:FMN adenylyltransferase (EC 2.7.7.2), encoded by clo:HMPREF0868_0253 or spei:EHW89_05280 or sbr:SY1_23010.